L-lysine biosynthesis via DAP pathway in Brevundimonas viscosa

Class: Amino-acid biosynthesis. Proteins placed by automatic annotation (unreviewed entries).

Sub-pathway: (S)-tetrahydrodipicolinate from L-aspartate
Step 1 of 4: aspartate kinase (EC 2.7.2.4). Genes: SAMN05192570_0984 (A0A1I6PAG6)
  L-aspartate + ATP = 4-phospho-L-aspartate + ADP [RHEA:23776]
Step 2 of 4: aspartate-semialdehyde dehydrogenase (EC 1.2.1.11). Genes: asd (SAMN05192570_0862, A0A1I6P640)
  L-aspartate 4-semialdehyde + phosphate + NADP(+) = 4-phospho-L-aspartate + NADPH + H(+) [RHEA:24284]
Step 3 of 4: 4-hydroxy-tetrahydrodipicolinate synthase (EC 4.3.3.7). Genes: dapA (SAMN05192570_1446, A0A1I6Q084)
  L-aspartate 4-semialdehyde + pyruvate = (2S,4S)-4-hydroxy-2,3,4,5-tetrahydrodipicolinate + H2O + H(+) [RHEA:34171]
Step 4 of 4: 4-hydroxy-tetrahydrodipicolinate reductase (EC 1.17.1.8). Genes: dapB (SAMN05192570_0774, A0A1I6P2J4)
  (S)-2,3,4,5-tetrahydrodipicolinate + NADP(+) + H2O = (2S,4S)-4-hydroxy-2,3,4,5-tetrahydrodipicolinate + NADPH + H(+) [RHEA:35331]
  (S)-2,3,4,5-tetrahydrodipicolinate + NAD(+) + H2O = (2S,4S)-4-hydroxy-2,3,4,5-tetrahydrodipicolinate + NADH + H(+) [RHEA:35323]

Sub-pathway: LL-2,6-diaminopimelate from (S)-tetrahydrodipicolinate (succinylase route)
Step 1 of 3: 2,3,4,5-tetrahydropyridine-2,6-dicarboxylate N-succinyltransferase (EC 2.3.1.117). Genes: dapD (SAMN05192570_0266, A0A1I6TQT8)
  (S)-2,3,4,5-tetrahydrodipicolinate + succinyl-CoA + H2O = (S)-2-succinylamino-6-oxoheptanedioate + CoA [RHEA:17325]
Step 3 of 3: succinyl-diaminopimelate desuccinylase (EC 3.5.1.18). Genes: dapE (SAMN05192570_1068, A0A1I6PDN4)
  N-succinyl-(2S,6S)-2,6-diaminopimelate + H2O = (2S,6S)-2,6-diaminopimelate + succinate [RHEA:22608]

Sub-pathway: DL-2,6-diaminopimelate from LL-2,6-diaminopimelate
Step 1 of 1: diaminopimelate epimerase (EC 5.1.1.7). Genes: dapF (SAMN05192570_0657, A0A1I6NYT6)
  (2S,6S)-2,6-diaminopimelate = meso-2,6-diaminopimelate [RHEA:15393]

Sub-pathway: L-lysine from DL-2,6-diaminopimelate
Step 1 of 1: diaminopimelate decarboxylase (EC 4.1.1.20). Genes: lysA (SAMN05192570_1099, A0A1I6PF86)
  meso-2,6-diaminopimelate + H(+) = L-lysine + CO2 [RHEA:15101]
